Riboflavin biosynthesis in Microbacterium ginsengiterrae

Class: Cofactor biosynthesis. Proteins placed by automatic annotation (unreviewed entries).

Sub-pathway: 2-hydroxy-3-oxobutyl phosphate from D-ribulose 5-phosphate
Step 1 of 1: 3,4-dihydroxy-2-butanone-4-phosphate synthase (EC 4.1.99.12); GTP cyclohydrolase II (EC 3.5.4.25). Genes: ribA (HD600_002063, A0A7W9CDP4)
  D-ribulose 5-phosphate = (2S)-2-hydroxy-3-oxobutyl phosphate + formate + H(+) [RHEA:18457]
  GTP + 4 H2O = 2,5-diamino-6-hydroxy-4-(5-phosphoribosylamino)-pyrimidine + formate + 2 phosphate + 3 H(+) [RHEA:23704]

Sub-pathway: 5-amino-6-(D-ribitylamino)uracil from GTP
Step 2 of 4: diaminohydroxyphosphoribosylaminopyrimidine deaminase (EC 3.5.4.26); 5-amino-6-(5-phosphoribosylamino)uracil reductase (EC 1.1.1.193). Genes: HD600_002065 (A0A7W9CDL3)
  2,5-diamino-6-hydroxy-4-(5-phosphoribosylamino)-pyrimidine + H2O + H(+) = 5-amino-6-(5-phospho-D-ribosylamino)uracil + NH4(+) [RHEA:21868]
  5-amino-6-(5-phospho-D-ribitylamino)uracil + NADP(+) = 5-amino-6-(5-phospho-D-ribosylamino)uracil + NADPH + H(+) [RHEA:17845]

Sub-pathway: riboflavin from 2-hydroxy-3-oxobutyl phosphate and 5-amino-6-(D-ribitylamino)uracil
Step 1 of 2: 6,7-dimethyl-8-ribityllumazine synthase (EC 2.5.1.78). Genes: ribH (HD600_002062, A0A7W9CDG3)
  (2S)-2-hydroxy-3-oxobutyl phosphate + 5-amino-6-(D-ribitylamino)uracil = 6,7-dimethyl-8-(1-D-ribityl)lumazine + phosphate + 2 H2O + H(+) [RHEA:26152]
